Pathway: Mycolic acid biosynthesis - Alloyangia pacifica
KEGG pathway ypac00074
Organism: Alloyangia pacifica (Prokaryotes > Bacteria > Alphaproteobacteria > Alloyangia)
The steps and any description are KEGG's general ones. This genome's genes are matched to them by orthology.
Only part of this genome's gene assignments is listed here.
Class: Metabolism > Lipid metabolism

[Reactions]
Malonyl-CoA + Acyl-carrier protein => Malonyl-[acyl-carrier protein]. Malonyl-CoA + Acyl-carrier protein <=> CoA + Malonyl-[acyl-carrier protein] (R01626, EC 2.3.1.39). Catalysed by [acyl-carrier-protein] S-malonyltransferase: fabD (CEW88_09635).
Apo-[acyl-carrier protein] => Acyl-carrier protein. CoA + Apo-[acyl-carrier protein] <=> Adenosine 3',5'-bisphosphate + Acyl-carrier protein (R01625, EC 2.7.8.7). Catalysed by holo-[acyl-carrier protein] synthase: CEW88_01565.
